One subsystem of EMBL GEMs Paraburkholderia xenovorans LB400, a genome-scale metabolic model of Paraburkholderia xenovorans LB400: 14 reactions and 17 genes.
The model file names no subsystems; reactions are grouped by the subsystem or pathway that their identifiers have in BiGG, VMH, KEGG or MetaCyc, so a group may be only a fragment of its pathway.

1. Glucose 6-phosphate dehydrogenase, EC 1.1.1.49
   D-Glucose 6-phosphate + Nicotinamide adenine dinucleotide phosphate <=> 6-phospho-D-glucono-1,5-lactone + H+ + Nicotinamide adenine dinucleotide phosphate - reduced  (cytosol)
   Genes: WP_011487281.1 or WP_011491549.1 or WP_011492998.1

2. 6-phosphogluconolactonase, EC 3.1.1.31
   6-phospho-D-glucono-1,5-lactone + H2O => 6-Phospho-D-gluconate + H+  (cytosol)
   Genes: WP_011487280.1 or WP_011493695.1 or WP_081435491.1

3. 6-phosphogluconate dehydratase, EC 4.2.1.12
   6-Phospho-D-gluconate => 2-Dehydro-3-deoxy-D-gluconate 6-phosphate + H2O  (cytosol)
   Genes: WP_011489825.1

4. 2-dehydro-3-deoxy-phosphogluconate aldolase, EC 4.1.2.55
   2-Dehydro-3-deoxy-D-gluconate 6-phosphate => Glyceraldehyde 3-phosphate + Pyruvate  (cytosol)
   Genes: WP_007180407.1

5. Transaldolase, EC 2.2.1.2
   Glyceraldehyde 3-phosphate + Sedoheptulose 7-phosphate <=> D-Erythrose 4-phosphate + D-Fructose 6-phosphate  (cytosol)
   Genes: WP_011487399.1

6. Sedoheptulose 1,7-bisphosphate D-glyceraldehyde-3-phosphate-lyase, EC 4.1.2.13
   Sedoheptulose 1,7-bisphosphate <=> Dihydroxyacetone phosphate + D-Erythrose 4-phosphate  (cytosol)
   Genes: WP_011489738.1

7. Transketolase, EC 2.2.1.1
   D-Erythrose 4-phosphate + D-Xylulose 5-phosphate <=> D-Fructose 6-phosphate + Glyceraldehyde 3-phosphate  (cytosol)
   Genes: WP_011491974.1 or WP_038457337.1

8. Transketolase, EC 2.2.1.1
   Alpha-D-Ribose 5-phosphate + D-Xylulose 5-phosphate <=> Glyceraldehyde 3-phosphate + Sedoheptulose 7-phosphate  (cytosol)
   Genes: WP_011491974.1 or WP_038457337.1

9. Phosphofructokinase (s7p), EC 2.7.1.11
   ATP + Sedoheptulose 7-phosphate => ADP + H+ + Sedoheptulose 1,7-bisphosphate  (cytosol)

10. Phosphogluconate dehydrogenase, EC 1.1.1.44
   6-Phospho-D-gluconate + Nicotinamide adenine dinucleotide phosphate => CO2 + Nicotinamide adenine dinucleotide phosphate - reduced + D-Ribulose 5-phosphate  (cytosol)
   Genes: WP_011491135.1 or WP_011491942.1

11. Ribulose 5-phosphate 3-epimerase, EC 5.1.3.1
   D-Ribulose 5-phosphate <=> D-Xylulose 5-phosphate  (cytosol)
   Genes: WP_007180282.1

12. Ribose-5-phosphate isomerase, EC 5.3.1.6
   Alpha-D-Ribose 5-phosphate <=> D-Ribulose 5-phosphate  (cytosol)
   Genes: WP_011488091.1

13. Glucose 6 phosphate isomerase, EC 5.3.1.9
   D-Glucose 6-phosphate <=> Beta D glucose 6 phosphate  (cytosol)
   Genes: WP_011488306.1

14. Beta-D-Glucose-6-phosphate NADP+ 1-oxoreductase, EC 1.1.1.49
   Nicotinamide adenine dinucleotide phosphate + Beta D glucose 6 phosphate => 6-phospho-D-glucono-1,5-lactone + H+ + Nicotinamide adenine dinucleotide phosphate - reduced  (cytosol)
   Genes: WP_011491549.1 or WP_011492998.1

Genes: WP_007180407.1, WP_011489825.1, WP_011489738.1, WP_011491549.1, WP_011492998.1, WP_011487281.1, WP_011488306.1, WP_011491135.1, WP_011491942.1, WP_011487280.1, WP_011493695.1, WP_081435491.1, WP_007180282.1, WP_011488091.1, WP_011487399.1, WP_011491974.1, WP_038457337.1

Subsystem: Pentose phosphate pathway